Glycosaminoglycan degradation - Lathyrus oleraceus (garden pea)
KEGG pathway psat00531
Organism: Lathyrus oleraceus (garden pea) (Eukaryotes > Plants > Eudicots > Pea family)
Projected from a reference pathway through KEGG orthologs, so not all of it need apply to this organism.
Class: Metabolism > Glycan biosynthesis and metabolism

## Keratan sulfate degradation (module M00079, partly present)
1. Keratan sulfate => (Gal)2 (GlcNAc)2 (S)3. Reaction R07805. No gene is listed for this step.
2. (Gal)2 (GlcNAc)2 (S)3 => (Gal)2 (GlcNAc)2 (S)2. Reaction R07806. No gene is listed for this step.
3. (Gal)2 (GlcNAc)2 (S)2 => (Gal)1 (GlcNAc)2 (S)2. G01977 + H2O <=> G13073 + D-Galactose (R07807, EC 3.2.1.23). Catalysed by beta-galactosidase: 127087364.
4. (Gal)1 (GlcNAc)2 (S)2 => (Gal)1 (GlcNAc)2 (S)1. Reaction R07808. No gene is listed for this step.
5. (Gal)1 (GlcNAc)2 (S)1 => (Gal)1 (GlcNAc)1 (S)1. G13074 + H2O <=> G01391 + N-Acetyl-D-glucosamine (R07809, EC 3.2.1.52). Catalysed by hexosaminidase: 127098104, 127098105, 127128306, 127135015.
- Alternative to steps 4-5: (Gal)1 (GlcNAc)2 (S)2 => (Gal)1 (GlcNAc)1 (S)1. G13073 + H2O <=> G01391 + N-Acetyl-D-glucosamine 6-sulfate (R07810, EC 3.2.1.52). Catalysed by hexosaminidase: 127098104, 127098105, 127128306, 127135015.

## Further reactions
- Heparan sulfate <=> (GlcA)2 (GlcN)1 (GlcNAc)1 (LIdoA)1 (S)4. Heparan sulfate + H2O <=> Heparan sulfate + G13034 (R07811, EC 3.2.1.166). Catalysed by heparanase: 127073470, 127073748, 127081125, 127085449.
- (GlcA)2 (GlcN)1 (GlcNAc)1 (S)2 => (GlcA)2 (GlcNAc)2 (S)2. Acetyl-CoA + G13037 <=> CoA + G13038 (R07815, EC 2.3.1.78). Catalysed by heparan-alpha-glucosaminide N-acetyltransferase: 127092781, 127125770, 127125771, 127128769, 127132386.
- (GlcA)2 (GlcNAc)2 (S)2 => (GlcA)2 (GlcNAc)1 (S)2. G13038 + H2O <=> G13039 + N-Acetyl-D-glucosamine (R07816, EC 3.2.1.50). Catalysed by alpha-N-acetylglucosaminidase: 127083582, 127085619.
